Cell cycle organisation > DNA replication > initiation > GINS DNA replication fork maintenance complex > component PSF1
Tripterygium wilfordii, MapMan bin assignment (PLAZA 5.0)

Identifier: 13.2.2.5.1
Parent bin: Cell cycle organisation > DNA replication > initiation > GINS DNA replication fork maintenance complex

Genes assigned to this bin (2):
- TWI12G0849
- TWI18G0840
